A KEGG organism pathway
Organism: Rubripirellula lacrimiformis (Prokaryotes > Bacteria > Planctomycetota > Rubripirellula)
Projected from a reference pathway through KEGG orthologs, so not all of it need apply to this organism.
Only part of this genome's gene assignments is listed here.

[Reactions]
- D-Glucose 1-phosphate => dTDP-glucose. dTTP + D-Glucose 1-phosphate <=> Diphosphate + dTDP-glucose (R02328, EC 2.7.7.24). Catalysed by glucose-1-phosphate thymidylyltransferase: rmlA2 (K227x_19200), rmlA1 (K227x_64940).
- dTDP-glucose => dTDP-4-oxo-6-deoxy-D-glucose. dTDP-glucose <=> dTDP-4-oxo-6-deoxy-D-glucose + H2O (R06513, EC 4.2.1.46). Catalysed by dTDP-glucose 4,6-dehydratase: rffG_1 (K227x_19210), rffG_2 (K227x_64930).

This pathway is Acarbose and validamycin biosynthesis - Rubripirellula lacrimiformis.
KEGG pathway rlc00525
Class: Metabolism > Biosynthesis of other secondary metabolites
